Pathway: Inositol phosphate metabolism - Corynebacterium hadale
KEGG pathway chad00562
Organism: Corynebacterium hadale (Prokaryotes > Bacteria > Actinomycetota > Corynebacterium)
Genes are placed on KEGG's reference pathway by orthology. The organism may not use every step.
Class: Metabolism > Carbohydrate metabolism

## Reactions
- 1D-myo-Inositol 3-phosphate => myo-Inositol. 1D-myo-Inositol 3-phosphate + H2O <=> myo-Inositol + Orthophosphate (R01187, EC 3.1.3.25). Catalysed by myo-inositol-1(or 4)-monophosphatase: suhB2 (CHAD_07050), impA (CHAD_07895).
- 1-Phosphatidyl-D-myo-inositol => Inositol 1-phosphate. 1-Phosphatidyl-D-myo-inositol + H2O <=> Inositol 1-phosphate + 1,2-Diacyl-sn-glycerol (R03332, EC 3.1.4.3). Catalysed by phospholipase C: plcN (CHAD_09315).
- Inositol 1-phosphate => myo-Inositol. Inositol 1-phosphate + H2O <=> myo-Inositol + Orthophosphate (R01185, EC 3.1.3.25). Catalysed by myo-inositol-1(or 4)-monophosphatase: suhB2, impA.
- Glycerone phosphate => D-Glyceraldehyde 3-phosphate. D-Glyceraldehyde 3-phosphate <=> Glycerone phosphate (R01015, EC 5.3.1.1). Catalysed by triosephosphate isomerase (TIM): tpiA (CHAD_06540).
- 1D-myo-Inositol 3-phosphate => 1-Phosphatidyl-1D-myo-inositol 3-phosphate. 1D-myo-Inositol 3-phosphate + CDP-diacylglycerol <=> 1-Phosphatidyl-1D-myo-inositol 3-phosphate + CMP (R13328, EC 2.7.8.-). Catalysed by phosphatidylinositol phosphate synthase: pgsA1 (CHAD_06880).
- myo-Inositol 4-phosphate => myo-Inositol. myo-Inositol 4-phosphate + H2O <=> myo-Inositol + Orthophosphate (R01186, EC 3.1.3.25). Catalysed by myo-inositol-1(or 4)-monophosphatase: suhB2, impA.
